CMP-3-deoxy-D-manno-octulosonate biosynthesis in Brumimicrobium glaciale

Class: Nucleotide-sugar biosynthesis. Proteins placed by automatic annotation (unreviewed entries).

Sub-pathway: CMP-3-deoxy-D-manno-octulosonate from 3-deoxy-D-manno-octulosonate and CTP
Step 1 of 1: 3-deoxy-manno-octulosonate cytidylyltransferase (EC 2.7.7.38). Genes: kdsB (ERX46_01085, A0A4Q4KQX8)
  3-deoxy-alpha-D-manno-oct-2-ulosonate + CTP = CMP-3-deoxy-beta-D-manno-octulosonate + diphosphate [RHEA:23448]
